DNA damage response > nucleotide excision repair (NER) > multi-functional TFIIh complex > core module > subunit TFB4
Triticum dicoccoides, MapMan bin assignment (PLAZA 5.0)

Identifier: 14.6.3.2.6
Parent bin: DNA damage response > nucleotide excision repair (NER) > multi-functional TFIIh complex > core module

Genes assigned to this bin (2):
- LOC119314823 (general transcription and DNA repair factor IIH subunit TFB4-like)
- LOC119322095 (general transcription and DNA repair factor IIH subunit TFB4-like)
